XMP biosynthesis via salvage pathway in Cohnella abietis

Class: Purine metabolism. Proteins placed by automatic annotation (unreviewed entries).

Sub-pathway: XMP from xanthine
Step 1 of 1: xanthine phosphoribosyltransferase (EC 2.4.2.22). Genes: xpt_1 (KCTCHS21_20290, A0A3T1D3D8), xpt_2 (KCTCHS21_27260, A0A3T1D5F0)
  XMP + diphosphate = xanthine + 5-phospho-alpha-D-ribose 1-diphosphate [RHEA:10800]
